Pectin degradation in Sphaerotilus natans subsp. natans DSM 6575

Class: Glycan metabolism. Proteins placed by automatic annotation (unreviewed entries).

Sub-pathway: 2-dehydro-3-deoxy-D-gluconate from pectin
Step 4 of 5: 5-dehydro-4-deoxy-D-glucuronate isomerase (EC 5.3.1.17). Genes: kduI (X805_34870, A0A059KHR7)
  5-dehydro-4-deoxy-D-glucuronate = 3-deoxy-D-glycero-2,5-hexodiulosonate [RHEA:23896]
